Organism: Pichia kudriavzevii. Proteins placed by automatic annotation (unreviewed entries).

Sub-pathway: D-ribose 5-phosphate from D-ribulose 5-phosphate (non-oxidative stage)
Step 1 of 1: ribose-5-phosphate isomerase (EC 5.3.1.6). Genes: C5L36_0C03650 (A0A2U9R5L5)
  aldehydo-D-ribose 5-phosphate = D-ribulose 5-phosphate [RHEA:14657]

Sub-pathway: D-glyceraldehyde 3-phosphate and beta-D-fructose 6-phosphate from D-ribose 5-phosphate and D-xylulose 5-phosphate (non-oxidative stage)
Step 2 of 3: transaldolase (EC 2.2.1.2). Genes: C5L36_0B01030 (A0A2U9R0X0)
  D-sedoheptulose 7-phosphate + D-glyceraldehyde 3-phosphate = D-erythrose 4-phosphate + beta-D-fructose 6-phosphate [RHEA:17053]

Sub-pathway: D-ribulose 5-phosphate from D-glucose 6-phosphate (oxidative stage)
Step 1 of 3: glucose-6-phosphate dehydrogenase (NADP(+)) (EC 1.1.1.49); glucose-6-phosphate dehydrogenase [NAD(P)(+)] (EC 1.1.1.363). Genes: C5L36_0A11100 (A0A099P717)
  D-glucose 6-phosphate + NADP(+) = 6-phospho-D-glucono-1,5-lactone + NADPH + H(+) [RHEA:15841]
Step 3 of 3: phosphogluconate dehydrogenase (NADP(+)-dependent, decarboxylating) (EC 1.1.1.44). Genes: C5L36_0C07630 (A0A2U9R7B1)
  6-phospho-D-gluconate + NADP(+) = D-ribulose 5-phosphate + CO2 + NADPH [RHEA:10116]

Sub-pathway: D-xylulose 5-phosphate from D-ribulose 5-phosphate (non-oxidative stage)
Step 1 of 1: ribulose-phosphate 3-epimerase (EC 5.1.3.1). Genes: C5L36_0E02120 (A0A099NVV6)
  D-ribulose 5-phosphate = D-xylulose 5-phosphate [RHEA:13677]

Pathway: pentose phosphate pathway (carbohydrate degradation) in Pichia kudriavzevii.
